Organism: Hypsizygus marmoreus. Proteins placed by automatic annotation (unreviewed entries).

Sub-pathway: alpha-D-mannose 1-phosphate from D-fructose 6-phosphate
Step 1 of 2: mannose-6-phosphate isomerase (EC 5.3.1.8). Genes: MAN1 (Hypma_003297, A0A369K758)
  D-mannose 6-phosphate = D-fructose 6-phosphate [RHEA:12356]
Step 2 of 2: phosphomannomutase (EC 5.4.2.8). Genes: pmm1 (Hypma_009022, A0A369JXT6)
  alpha-D-mannose 1-phosphate = D-mannose 6-phosphate [RHEA:11140]

Pathway: GDP-alpha-D-mannose biosynthesis (nucleotide-sugar biosynthesis) in Hypsizygus marmoreus.
